Biotin metabolism - Thermotoga neapolitana
KEGG pathway tna00780
Organism: Thermotoga neapolitana (Prokaryotes > Bacteria > Thermotogota > Thermotoga)
Derived from the reference map by orthology, which does not show that the pathway is active here.
Class: Metabolism > Metabolism of cofactors and vitamins

Biotin (vitamin H or vitamin B7) is the essential cofactor of biotin-dependent carboxylases, such as pyruvate carboxylase and acetyl-CoA carboxylase. Mammals cannot synthesize biotin, while in bacteria, fungi, and plants it is synthesized from pimelate thioester through different pathways. In E. coli and many organisms, pimelate thioester is derived from malonyl-ACP. The pathway starts with the methylation to malonyl-ACP methyl ester, followed by the fatty acid chain elongation cycle to form pimeloyl-ACP methyl ester, which is then demethylated to form pimeloyl-ACP. Pimeloyl-ACP is converted to biotin through the final four steps in the biotin bicyclic ring assembly, which are conserved among biotin-producing organisms. In B. subtilis, biotin is derived from pimeloyl-ACP formed by oxidative cleavage of long-chain acyl-ACPs. Some bacteria synthesize biotin from pimeloyl-CoA derived from pimelate. Biotin is covalently attached to biotin-dependent carboxylase by biotin protein ligase, also known as holocarboxylase synthase in mammals, to form an active holocarboxylase. After degradation of the biotinylated carboxylase into biocytin, it is further degraded by biotinidase to release free biotin, which is recycled in holocarboxylase synthesis. Biotin is catabolized by beta-oxidation of the valeric acid side chain or oxidation of sulfur in the heterocyclic ring.

## Pimeloyl-ACP biosynthesis, BioC-BioH pathway, malonyl-ACP => pimeloyl-ACP (module M00572, partly present)
1) Malonyl-[acyl-carrier protein] => Malonyl-[acp] methyl ester. Reaction R09543. No gene is listed for this step.
2) Malonyl-[acp] methyl ester => 3-Ketoglutaryl-[acp] methyl ester. Malonyl-[acp] methyl ester + Malonyl-[acyl-carrier protein] <=> 3-Ketoglutaryl-[acp] methyl ester + CO2 + Acyl-carrier protein (R10115, EC 2.3.1.179). Catalysed by 3-oxoacyl-[acyl-carrier-protein] synthase II: CTN_1776.
3) 3-Ketoglutaryl-[acp] methyl ester => 3-Hydroxyglutaryl-[acp] methyl ester. 3-Ketoglutaryl-[acp] methyl ester + NADPH + H+ <=> 3-Hydroxyglutaryl-[acp] methyl ester + NADP+ (R10116, EC 1.1.1.100). Catalysed by 3-oxoacyl-[acyl-carrier protein] reductase: CTN_1406, CTN_0912.
4) 3-Hydroxyglutaryl-[acp] methyl ester => Enoylglutaryl-[acp] methyl ester. 3-Hydroxyglutaryl-[acp] methyl ester <=> Enoylglutaryl-[acp] methyl ester + H2O (R10117, EC 4.2.1.59). Catalysed by 3-hydroxyacyl-[acyl-carrier-protein] dehydratase: CTN_1777.
5) Enoylglutaryl-[acp] methyl ester => Glutaryl-[acp] methyl ester. Reaction R10118. No gene is listed for this step.
6) Glutaryl-[acp] methyl ester => 3-Ketopimeloyl-[acp] methyl ester. Glutaryl-[acp] methyl ester + Malonyl-[acyl-carrier protein] <=> 3-Ketopimeloyl-[acp] methyl ester + CO2 + Acyl-carrier protein (R10119, EC 2.3.1.179). Catalysed by 3-oxoacyl-[acyl-carrier-protein] synthase II: CTN_1776.
7) 3-Ketopimeloyl-[acp] methyl ester => 3-Hydroxypimeloyl-[acp] methyl ester. 3-Ketopimeloyl-[acp] methyl ester + NADPH + H+ <=> 3-Hydroxypimeloyl-[acp] methyl ester + NADP+ (R10120, EC 1.1.1.100). Catalysed by 3-oxoacyl-[acyl-carrier protein] reductase: CTN_1406, CTN_0912.
8) 3-Hydroxypimeloyl-[acp] methyl ester => Enoylpimeloyl-[acp] methyl ester. 3-Hydroxypimeloyl-[acp] methyl ester <=> Enoylpimeloyl-[acp] methyl ester + H2O (R10121, EC 4.2.1.59). Catalysed by 3-hydroxyacyl-[acyl-carrier-protein] dehydratase: CTN_1777.
9) Enoylpimeloyl-[acp] methyl ester => Pimeloyl-[acyl-carrier protein] methyl ester. Reaction R10122. No gene is listed for this step.
10) Pimeloyl-[acyl-carrier protein] methyl ester => Pimeloyl-[acyl-carrier protein]. Reaction R09725. No gene is listed for this step.

## Further reactions
  Dethiobiotin => Biotin. Dethiobiotin + Sulfur donor + 2 S-Adenosyl-L-methionine + 2 e- + 2 H+ <=> Biotin + 2 L-Methionine + 2 5'-Deoxyadenosine (R01078, EC 2.8.1.6). Catalysed by biotin synthase: CTN_0289, CTN_1304.
  Biotin => Biotinyl-5'-AMP. ATP + Biotin <=> Diphosphate + Biotinyl-5'-AMP (R01074, EC 6.3.4.15). Catalysed by BirA family transcriptional regulator, biotin operon repressor / biotin---[acetyl-CoA-carboxylase] ligase: CTN_0462.
  Biotinyl-5'-AMP => Holo-[carboxylase]. Biotinyl-5'-AMP + Apo-[carboxylase] <=> AMP + Holo-[carboxylase] (R05145, EC 6.3.4.15). Catalysed by BirA family transcriptional regulator, biotin operon repressor / biotin---[acetyl-CoA-carboxylase] ligase: CTN_0462.

## Compounds on the reference map, across all species
L-Lysine; Urea; Biotin; 7,8-Diaminononanoate; Pimeloyl-CoA; 8-Amino-7-oxononanoate; Malonyl-[acyl-carrier protein]; Biotinyl-CoA; Dethiobiotin; Pimelate; Biocytin; Biotinyl-5'-AMP; Holo-[carboxylase]; Malonyl-[acp] methyl ester; Pimeloyl-[acyl-carrier protein]; Pimeloyl-[acyl-carrier protein] methyl ester; 3-Ketoglutaryl-[acp] methyl ester; 3-Hydroxyglutaryl-[acp] methyl ester; Enoylglutaryl-[acp] methyl ester; Glutaryl-[acp] methyl ester; 3-Ketopimeloyl-[acp] methyl ester; 3-Hydroxypimeloyl-[acp] methyl ester; Enoylpimeloyl-[acp] methyl ester; Bisnorbiotin; Tetranorbiotin; Biotin sulfoxide; Biotin sulfone; Long-chain acyl-[acyl-carrier protein]; 8-Amino-7-(carboxyamino)nonanoate

## Related pathways
  Fatty acid biosynthesis; Lysine degradation
